One subsystem of EMBL GEMs Collinsella phocaeensis Marseille P3245, a genome-scale metabolic model of Collinsella phocaeensis Marseille P3245: 4 reactions.
The model file names no subsystems; reactions are grouped by the subsystem or pathway that their identifiers have in BiGG, VMH, KEGG or MetaCyc, so a group may be only a fragment of its pathway.

- Dodecanoyl-ACP (n-C12:0ACP) + 3 H+ + Malonyl-[acyl-carrier protein] + 2 Nicotinamide adenine dinucleotide phosphate - reduced -> Acyl carrier protein + CO2 + H2O + Myristoyl-ACP (n-C14:0ACP) + 2 Nicotinamide adenine dinucleotide phosphate in the cytosol. Fatty acid biosynthesis (n-C14:0), no gene assigned.
- 3 H+ + Malonyl-[acyl-carrier protein] + Myristoyl-ACP (n-C14:0ACP) + 2 Nicotinamide adenine dinucleotide phosphate - reduced -> Acyl carrier protein + CO2 + H2O + 2 Nicotinamide adenine dinucleotide phosphate + Palmitoyl-ACP (n-C16:0ACP) in the cytosol. Fatty acid biosynthesis (n-C16:0), no gene assigned.
- 3 H+ + Malonyl-[acyl-carrier protein] + 2 Nicotinamide adenine dinucleotide phosphate - reduced + Palmitoyl-ACP (n-C16:0ACP) -> Acyl carrier protein + CO2 + H2O + 2 Nicotinamide adenine dinucleotide phosphate + Octadecanoyl-ACP (n-C18:0ACP) in the cytosol. Fatty acid biosynthesis (n-C18:0), no gene assigned.
- 2 H+ + Malonyl-[acyl-carrier protein] + Nicotinamide adenine dinucleotide phosphate - reduced + Palmitoyl-ACP (n-C16:0ACP) -> Acyl carrier protein + CO2 + H2O + Nicotinamide adenine dinucleotide phosphate + Cis-octadec-11-enoyl-[acyl-carrier protein] (n-C18:1) in the cytosol. Fatty acid biosynthesis (n-C18:1), no gene assigned.

Subsystem: Fatty acid synthesis